EMBL GEMs Psychromonas ingrahamii 37: Glycolysis / Gluconeogenesis
Organism: Psychromonas ingrahamii 37
20 reactions and 30 genes.
The model file names no subsystems; reactions are grouped by the subsystem or pathway that their identifiers have in BiGG, VMH, KEGG or MetaCyc, so a group may be only a fragment of its pathway.

- D-Glycerate 2-phosphate <=> H2O + Phosphoenolpyruvate in the cytosol. Enolase (EC 4.2.1.11), encoded by WP_011769081.1.
- ADP + H+ + Phosphoenolpyruvate => ATP + Pyruvate in the cytosol. Pyruvate kinase (EC 2.7.1.40), encoded by WP_011769493.1 or WP_011770658.1 or WP_011771137.1.
- Coenzyme A + Nicotinamide adenine dinucleotide + Pyruvate => Acetyl-CoA + CO2 + Nicotinamide adenine dinucleotide - reduced in the cytosol. Pyruvate dehydrogenase (EC 2.3.1.12), encoded by WP_011771181.1 and WP_011771182.1 and WP_011771183.1.
- D-Glycerate 2-phosphate <=> 3-Phospho-D-glycerate in the cytosol. Phosphoglycerate mutase (EC 5.4.2.12), encoded by WP_011771000.1 or WP_011771450.1.
- 3-Phospho-D-glycerate + ATP <=> 3-Phospho-D-glyceroyl phosphate + ADP in the cytosol. Phosphoglycerate kinase (EC 2.7.2.3), encoded by WP_011768791.1.
- Glyceraldehyde 3-phosphate + Nicotinamide adenine dinucleotide + Phosphate <=> 3-Phospho-D-glyceroyl phosphate + H+ + Nicotinamide adenine dinucleotide - reduced in the cytosol. Glyceraldehyde-3-phosphate dehydrogenase (EC 1.2.1.59), encoded by WP_011770664.1 or WP_011771867.1 or WP_041767154.1.
- 3-Phospho-D-glyceroyl phosphate + H+ + Nicotinamide adenine dinucleotide phosphate - reduced => Glyceraldehyde 3-phosphate + Nicotinamide adenine dinucleotide phosphate + Phosphate in the cytosol. Glyceraldehyde-3-phosphate dehydrogenase (NAD(P)+) (phosphorylating) (EC 1.2.1.59), encoded by WP_011771867.1.
- D-Fructose 1,6-bisphosphate <=> Dihydroxyacetone phosphate + Glyceraldehyde 3-phosphate in the cytosol. Fructose-bisphosphate aldolase (EC 4.1.2.13), encoded by WP_011768792.1 or WP_011770951.1.
- Dihydroxyacetone phosphate <=> Glyceraldehyde 3-phosphate in the cytosol. Triose-phosphate isomerase (EC 5.3.1.1), encoded by WP_011770500.1.
- D-Fructose 1,6-bisphosphate + H2O => D-Fructose 6-phosphate + Phosphate in the cytosol. Fructose-bisphosphatase (EC 3.1.3.11), encoded by WP_011771786.1 or WP_011771848.1.
- ATP + D-Fructose 6-phosphate => ADP + D-Fructose 1,6-bisphosphate + H+ in the cytosol. Phosphofructokinase (EC 2.7.1.11), encoded by WP_011769004.1.
- D-Glucose 6-phosphate <=> D-Fructose 6-phosphate in the cytosol. Glucose-6-phosphate isomerase (EC 5.3.1.9), encoded by WP_011768749.1.
- D-Glucose 6-phosphate + H2O => D-Glucose + Phosphate in the cytosol. Glucose-6-phosphate phosphatase (EC 3.1.3.9), encoded by WP_011770210.1.
- ATP + D-Glucose => ADP + D-Glucose 6-phosphate + H+ in the cytosol. Hexokinase (D-glucose:ATP) (EC 2.7.1.2), encoded by WP_011768903.1 or WP_011770679.1.
- Glycogen => Branching glycogen in the cytosol. 1,4-alpha-glucan branching enzyme (glycogen -> bglycogen) (EC 2.4.1.18), encoded by WP_011770661.1.
- Branching glycogen + Phosphate => D-Glucose 1-phosphate in the cytosol. Glycogen phosphorylase (EC 2.4.1.1), encoded by WP_011769285.1.
- ATP + D-Glucose 1-phosphate + H+ => ADPglucose + Diphosphate in the cytosol. Glucose-1-phosphate adenylyltransferase (EC 2.7.7.27), encoded by WP_011768724.1 or WP_011771289.1.
- ADPglucose => ADP + Glycogen + H+ in the cytosol. Glycogen synthase (ADPGlc) (EC 2.4.1.21), encoded by WP_011768871.1 or WP_011770647.1.
- Glycogen + Phosphate => D-Glucose 1-phosphate in the cytosol. Glycogen phosphorylase, encoded by WP_011769285.1 or WP_011770661.1.
- Branching glycogen => Glycogen in the cytosol. Glycogen debranching enzyme (bglycogen -> glycogen) (EC 2.4.1.18), encoded by WP_011770660.1.